Lipid IV(A) biosynthesis in Teichococcus coralli

Class: Glycolipid biosynthesis. Proteins placed by automatic annotation (unreviewed entries).

Sub-pathway: lipid IV(A) from (3R)-3-hydroxytetradecanoyl-[acyl-carrier-protein] and UDP-N-acetyl-alpha-D-glucosamine
Step 1 of 6: acyl-[acyl-carrier-protein]--UDP-N-acetylglucosamine O-acyltransferase (EC 2.3.1.129). Genes: lpxA (E0493_07655, A0A845B901)
  a (3R)-hydroxyacyl-[ACP] + UDP-N-acetyl-alpha-D-glucosamine = a UDP-3-O-[(3R)-3-hydroxyacyl]-N-acetyl-alpha-D-glucosamine + holo-[ACP] [RHEA:67812]
Step 2 of 6: UDP-3-O-acyl-N-acetylglucosamine deacetylase (EC 3.5.1.108). Genes: lpxC (E0493_05095, A0A845B876)
  a UDP-3-O-[(3R)-3-hydroxyacyl]-N-acetyl-alpha-D-glucosamine + H2O = a UDP-3-O-[(3R)-3-hydroxyacyl]-alpha-D-glucosamine + acetate [RHEA:67816]
Step 6 of 6: tetraacyldisaccharide 4'-kinase (EC 2.7.1.130). Genes: lpxK (E0493_08670, A0A845BB96)
  a lipid A disaccharide + ATP = a lipid IVA + ADP + H(+) [RHEA:67840]
